MapMan bin: Solute transport > primary active transport > ABC superfamily > ABC1 family > subfamily ABCB transporter
Species: Avicennia marina
Database: MapMan bin assignment (PLAZA 5.0)
Identifier: 24.1.3.1.1
Parent bin: Solute transport > primary active transport > ABC superfamily > ABC1 family

Genes assigned to this bin (23):
- MSTRG.10324
- MSTRG.11332
- MSTRG.1177
- MSTRG.12166
- MSTRG.15479
- MSTRG.16198
- MSTRG.18062
- MSTRG.19269
- MSTRG.19556
- MSTRG.21272
- MSTRG.21727
- MSTRG.21728
- MSTRG.23947
- MSTRG.23971
- MSTRG.27140
- MSTRG.309
- MSTRG.3145
- MSTRG.3204
- MSTRG.3232
- MSTRG.5765
- MSTRG.6020
- MSTRG.7927
- MSTRG.8234
